Pathway: Benzoate degradation - Pseudomonas juntendi
KEGG pathway pju00362
Organism: Pseudomonas juntendi (Prokaryotes > Bacteria > other Gammaproteobacteria > Pseudomonas)
Projected from a reference pathway through KEGG orthologs, so not all of it need apply to this organism.
Class: Metabolism > Xenobiotics biodegradation and metabolism

Reactions:
- 2-Oxo-2,3-dihydrofuran-5-acetate => 3-Oxoadipate. 2-Oxo-2,3-dihydrofuran-5-acetate + H2O <=> 3-Oxoadipate (R02991, EC 3.1.1.24). Catalysed by 3-oxoadipate enol-lactonase: pcaD (L1P09_20230).
- Cyclohexane-1-carboxylate => trans-4-Hydroxycyclohexanecarboxylate. Cyclohexane-1-carboxylate + 2 Reduced ferredoxin + Oxygen + 2 H+ <=> trans-4-Hydroxycyclohexanecarboxylate + 2 Oxidized ferredoxin + H2O (R13327, EC 1.14.15.40). Catalysed by ferredoxin, 2Fe-2S: fdx (L1P09_04075).
- 2-Hydroxymuconate <=> gamma-Oxalocrotonate (R03966, EC 5.3.2.6). Catalysed by 4-oxalocrotonate tautomerase: L1P09_12420.
- 3-Oxoadipate => 3-Oxoadipyl-CoA. Succinyl-CoA + 3-Oxoadipate <=> Succinate + 3-Oxoadipyl-CoA (R02990, EC 2.8.3.6). Catalysed by 3-oxoadipate CoA-transferase, alpha subunit: L1P09_16090; 3-oxoadipate CoA-transferase, beta subunit: L1P09_16095.
- 3-Oxoadipyl-CoA => Succinyl-CoA + Acetyl-CoA. Succinyl-CoA + Acetyl-CoA <=> CoA + 3-Oxoadipyl-CoA (R00829, EC 2.3.1.16, 2.3.1.174). Catalysed by acetyl-CoA acyltransferase: fadA (L1P09_07885); 3-oxoadipyl-CoA thiolase: pcaF (L1P09_20245).
- 3,4-Dihydroxybenzoate => 3-Carboxy-cis,cis-muconate. 3,4-Dihydroxybenzoate + Oxygen <=> 3-Carboxy-cis,cis-muconate (R01631, EC 1.13.11.3). Catalysed by protocatechuate 3,4-dioxygenase, alpha subunit: pcaG (L1P09_21330); protocatechuate 3,4-dioxygenase, beta subunit: pcaH (L1P09_21335).
- 3-Carboxy-cis,cis-muconate => 2-Carboxy-2,5-dihydro-5-oxofuran-2-acetate. 2-Carboxy-2,5-dihydro-5-oxofuran-2-acetate <=> 3-Carboxy-cis,cis-muconate (R03307, EC 5.5.1.2). Catalysed by 3-carboxy-cis,cis-muconate cycloisomerase: L1P09_20235.
- 2-Carboxy-2,5-dihydro-5-oxofuran-2-acetate <=> 2-Oxo-2,3-dihydrofuran-5-acetate. 2-Carboxy-2,5-dihydro-5-oxofuran-2-acetate <=> 2-Oxo-2,3-dihydrofuran-5-acetate + CO2 (R03470, EC 4.1.1.44). Catalysed by 4-carboxymuconolactone decarboxylase: L1P09_10635, pcaC (L1P09_20225).
- 4-Hydroxybenzoate <=> 3,4-Dihydroxybenzoate. 4-Hydroxybenzoate + Oxygen + NADPH + H+ <=> 3,4-Dihydroxybenzoate + NADP+ + H2O (R01298, EC 1.14.13.2). Catalysed by p-hydroxybenzoate 3-monooxygenase: pobA (L1P09_13820), pobA (L1P09_15200).
- 4-Hydroxybenzoyl-CoA => 4-Hydroxybenzoate. 4-Hydroxybenzoyl-CoA + H2O <=> 4-Hydroxybenzoate + CoA (R01301, EC 3.1.2.23). Catalysed by 4-hydroxybenzoyl-CoA thioesterase: ybgC (L1P09_19000).
- 3-Hydroxypimeloyl-CoA => 3-Oxopimeloyl-CoA. 3-Hydroxypimeloyl-CoA + NAD+ <=> 3-Oxopimeloyl-CoA + NADH + H+ (R05305, EC 1.1.1.35). Catalysed by 3-hydroxyacyl-CoA dehydrogenase / enoyl-CoA hydratase / 3-hydroxybutyryl-CoA epimerase / enoyl-CoA isomerase: fadB (L1P09_07880).
- 3-Oxopimeloyl-CoA => Glutaryl-CoA. 3-Oxopimeloyl-CoA + CoA <=> Glutaryl-CoA + Acetyl-CoA (R05586, EC 2.3.1.16). Catalysed by acetyl-CoA acyltransferase: fadA.
- Glutaryl-CoA => Crotonoyl-CoA. Glutaryl-CoA + Electron-transferring flavoprotein <=> Crotonoyl-CoA + Reduced electron-transferring flavoprotein + CO2 (R02488, EC 1.3.8.6). Catalysed by glutaryl-CoA dehydrogenase: L1P09_00585.
- Crotonoyl-CoA => (S)-3-Hydroxybutanoyl-CoA. (S)-3-Hydroxybutanoyl-CoA <=> Crotonoyl-CoA + H2O (R03026, EC 4.2.1.17). Catalysed by enoyl-CoA hydratase: L1P09_09390; 3-hydroxyacyl-CoA dehydrogenase / enoyl-CoA hydratase / 3-hydroxybutyryl-CoA epimerase / enoyl-CoA isomerase: fadB.
- (S)-3-Hydroxybutanoyl-CoA => Acetoacetyl-CoA. (S)-3-Hydroxybutanoyl-CoA + NADP+ <=> Acetoacetyl-CoA + NADPH + H+ (R01976, EC 1.1.1.157). Catalysed by 3-hydroxybutyryl-CoA dehydrogenase: L1P09_14630.
- Acetoacetyl-CoA => Acetyl-CoA. 2 Acetyl-CoA <=> CoA + Acetoacetyl-CoA (R00238, EC 2.3.1.16, 2.3.1.9). Catalysed by acetyl-CoA C-acetyltransferase: L1P09_02805, L1P09_09380, L1P09_10220, L1P09_14625, L1P09_21225; acetyl-CoA acyltransferase: fadA.
- (1R,6S)-1,6-Dihydroxycyclohexa-2,4-diene-1-carboxylate => Catechol. (1R,6S)-1,6-Dihydroxycyclohexa-2,4-diene-1-carboxylate + NAD+ <=> Catechol + NADH + CO2 + H+ (R00813, EC 1.3.1.25). Catalysed by dihydroxycyclohexadiene carboxylate dehydrogenase: L1P09_13265.

Compounds on the reference map, across all species:
Pyruvate; Acetyl-CoA; Oxaloacetate; Acetaldehyde; Catechol; Succinyl-CoA; Phenol; 4-Hydroxybenzoate; Benzoate; 2,3-Dihydroxybenzoate; 3,4-Dihydroxybenzoate; Acetoacetyl-CoA; Benzoyl-CoA; Glutaryl-CoA; Hydroquinone; 3-Hydroxybenzoate; 2-Hydroxy-2,4-pentadienoate; 2,5-Dihydroxybenzoate; 2-Hydroxymuconate semialdehyde; 3-Oxoadipate; Crotonoyl-CoA; Pimeloyl-CoA; (S)-3-Hydroxybutanoyl-CoA; 3-Carboxy-cis,cis-muconate; 2-Carboxy-2,5-dihydro-5-oxofuran-2-acetate; Benzene; Resorcinol; 2-Maleylacetate; 3-Oxoadipyl-CoA; Glutaconyl-1-CoA; cis,cis-Muconate; 2-Hydroxymuconate; 4-Methoxybenzoate; Benzene-1,2,4-triol; 4-Hydroxybenzoyl-CoA; gamma-Oxalocrotonate; 2-Oxo-2,3-dihydrofuran-5-acetate; 4-Hydroxy-2-oxopentanoate; 2-Pyrone-4,6-dicarboxylate; 3-Hydroxy-cis,cis-muconate; 4-Oxocyclohexanecarboxylate; cis-1,2-Dihydrobenzene-1,2-diol; 4-Carboxy-4-hydroxy-2-oxoadipate; (1E,3E)-4-Hydroxybuta-1,3-diene-1,2,4-tricarboxylate; trans-4-Hydroxycyclohexanecarboxylate; (1E)-4-Oxobut-1-ene-1,2,4-tricarboxylate; 3-Carboxy-2-hydroxymuconate semialdehyde; 4-Carboxy-2-hydroxymuconate semialdehyde; 3-Carboxy-2,5-dihydro-5-oxofuran-2-acetate; 2-Hydroxy-2-hydropyrone-4,6-dicarboxylate; Parapyruvate; 4-Methylene-2-oxoglutarate; (1R,6S)-1,6-Dihydroxycyclohexa-2,4-diene-1-carboxylate; Cyclohexa-1,5-diene-1-carbonyl-CoA; 2-Aminobenzenesulfonate; 3-Sulfocatechol; 3-Hydroxypimeloyl-CoA; 3-Oxopimeloyl-CoA; 6-Carboxyhex-2-enoyl-CoA; 6-Hydroxycyclohex-1-ene-1-carbonyl-CoA; Cyclohexa-2,5-diene-1-carbonyl-CoA; Cyclohexa-1,4-diene-1-carbonyl-CoA; Cyclohex-1-ene-1-carbonyl-CoA; 2-Hydroxycyclohexane-1-carbonyl-CoA; 2-Oxocyclohexane-1-carbonyl-CoA; 6-Oxocyclohex-1-ene-1-carbonyl-CoA; Cyclohexane-1-carboxylate; Cyclohexane-1-carbonyl-CoA; 5-Carboxy-2-pentenoyl-CoA; (S)-5-Oxo-2,5-dihydrofuran-2-acetate; 3,4-Didehydroadipyl-CoA; 3,4-Didehydroadipyl-CoA semialdehyde; 2,3-Epoxy-2,3-dihydrobenzoyl-CoA; 2,6-Dihydroxybenzoate; cis-4-Hydroxycyclohexane-1-carboxylate; 4-Oxocyclohex-2-ene-1-carboxylate; 4-Oxocyclohex-2,5-dienecarboxylate

Related pathways:
- Glycolysis / Gluconeogenesis; Citrate cycle (TCA cycle); Tyrosine metabolism; Phenylalanine metabolism; Aminobenzoate degradation; Folate biosynthesis
